5-methoxycarbonylmethyl-2-thiouridine-tRNA biosynthesis in Colletotrichum musicola

Class: tRNA modification. Proteins placed by automatic annotation (unreviewed entries).

Member: molybdopterin-synthase adenylyltransferase (EC 2.7.7.80); molybdopterin synthase sulfurtransferase (EC 2.8.1.11). Genes: uba4 (CMUS01_05084, A0A8H6KT69)
  [molybdopterin-synthase sulfur-carrier protein]-C-terminal Gly-Gly + ATP + H(+) = [molybdopterin-synthase sulfur-carrier protein]-C-terminal Gly-Gly-AMP + diphosphate [RHEA:43616]
  [molybdopterin-synthase sulfur-carrier protein]-C-terminal Gly-Gly-AMP + S-sulfanyl-L-cysteinyl-[cysteine desulfurase] + AH2 = [molybdopterin-synthase sulfur-carrier protein]-C-terminal-Gly-aminoethanethioate + L-cysteinyl-[cysteine desulfurase] + A + AMP + 2 H(+) [RHEA:48612]
Other members. Genes: CMUS01_12486 (A0A8H6JL41), NCS6 (CMUS01_06175, A0A8H6KMW2), CMUS01_05121 (A0A8H6KTZ0), CMUS01_05458 (A0A8H6NKN4), CMUS01_03701 (A0A8H6NR26), NCS2 (CMUS01_02866, A0A8H6NUB0), CMUS01_00883 (A0A8H6NY44), URM1 (CMUS01_00353, A0A8H6NYP2), CMUS01_00352 (A0A8H6NZ47)
